L-tryptophan biosynthesis in Mytilinidion resinicola

Class: Amino-acid biosynthesis. Proteins placed by automatic annotation (unreviewed entries).

Sub-pathway: L-tryptophan from chorismate
Step 4 of 5: indole-3-glycerol-phosphate synthase (EC 4.1.1.48); phosphoribosylanthranilate isomerase (EC 5.3.1.24); anthranilate synthase (EC 4.1.3.27). Genes: BDZ99DRAFT_504837 (A0A6A6Z792)
  1-(2-carboxyphenylamino)-1-deoxy-D-ribulose 5-phosphate + H(+) = (1S,2R)-1-C-(indol-3-yl)glycerol 3-phosphate + CO2 + H2O [RHEA:23476]
  N-(5-phospho-beta-D-ribosyl)anthranilate = 1-(2-carboxyphenylamino)-1-deoxy-D-ribulose 5-phosphate [RHEA:21540]
  chorismate + L-glutamine = anthranilate + pyruvate + L-glutamate + H(+) [RHEA:21732]
Step 5 of 5: tryptophan synthase (EC 4.2.1.20). Genes: BDZ99DRAFT_398655 (A0A6A6Y592)
  (1S,2R)-1-C-(indol-3-yl)glycerol 3-phosphate + L-serine = D-glyceraldehyde 3-phosphate + L-tryptophan + H2O [RHEA:10532]

Not placed at a step:
Other members. Genes: BDZ99DRAFT_491391 (A0A6A6Y5W5)
